Aminosugar metabolism in Sulfolobus solfataricus P2
Subsystem of AGORA2 Sulfolobus solfataricus P2, a genome-scale metabolic model of Sulfolobus solfataricus P2, version 2.01. It holds 4 reactions and 4 genes.

- N-acetylneuraminate → N-acetyl-D-mannosamine + Pyruvate in the cytosol. N-Acetylneuraminate lyase (EC 4.1.3.3), encoded by g.637.peg.1674 or g.637.peg.1674. Rhea 23299; KEGG R01811; MetaNetX MNXR95296.
- N-acetyl-D-glucosamine 6-phosphate(2-) + Water → Acetate + D-Glucosamine 6-phosphate in the cytosol. N-Acetylglucosamine-6-Phosphate Deacetylase (EC 3.5.1.25), encoded by g.637.peg.1000. Rhea 22939; KEGG R02059; MetaNetX MNXR95528.
- N-Acetyl-D-glucosamine 1-phosphate + proton + UTP → Diphosphate + UDP-N-acetyl-alpha-D-glucosamine(2-) in the cytosol. UDP-N-Acetylglucosamine Diphosphorylase (EC 2.7.7.23), encoded by 273057.1.673_5_4.peg. MetaNetX MNXR105033.
- UDP-N-acetyl-alpha-D-glucosamine(2-) ⇌ UDP-N-acetyl-D-galactosamine(2-) in the cytosol. UDP-N-Acetylglucosamine 4-Epimerase (EC 5.1.3.7), encoded by g.637.peg.792. MetaNetX MNXR55978.

Genes: g.637.peg.1674, g.637.peg.1000, g.637.peg.792, 273057.1.673_5_4.peg